Terpenoid backbone biosynthesis - Chlamydomonas reinhardtii
KEGG pathway cre00900
Organism: Chlamydomonas reinhardtii (Eukaryotes > Plants > Green algae > Chlorophyceae)
Derived from the reference map by orthology, which does not show that the pathway is active here.
Only part of this genome's gene assignments is listed here.
Class: Metabolism > Metabolism of terpenoids and polyketides

Terpenoids, also known as isoprenoids, are a large class of natural products consisting of isoprene (C5) units. There are two biosynthetic pathways, the mevalonate pathway and the non-mevalonate pathway or the MEP/DOXP pathway, for the terpenoid building blocks: isopentenyl diphosphate (IPP) and dimethylallyl diphosphate (DMAPP). The action of prenyltransferases then generates higher-order building blocks: geranyl diphosphate (GPP), farsenyl diphosphate (FPP), and geranylgeranyl diphosphate (GGPP), which are the precursors of monoterpenoids (C10), sesquiterpenoids (C15), and diterpenoids (C20), respectively. Condensation of these building blocks gives rise to the precursors of sterols (C30) and carotenoids (C40). The MEP/DOXP pathway is absent in higher animals and fungi, but in green plants the MEP/DOXP and mevalonate pathways co-exist in separate cellular compartments. The MEP/DOXP pathway, operating in the plastids, is responsible for the formation of essential oil monoterpenes and linalyl acetate, some sesquiterpenes, diterpenes, and carotenoids and phytol. The mevalonate pathway, operating in the cytosol, gives rise to triterpenes, sterols, and most sesquiterpenes.

C5 isoprenoid biosynthesis, non-mevalonate pathway (module M00096, complete in this genome)
1. D-Glyceraldehyde 3-phosphate + Pyruvate <=> 1-Deoxy-D-xylulose 5-phosphate. Pyruvate + D-Glyceraldehyde 3-phosphate <=> 1-Deoxy-D-xylulose 5-phosphate + CO2 (R05636, EC 2.2.1.7). Catalysed by 1-deoxy-D-xylulose-5-phosphate synthase: CHLRE_07g356350v5.
2. 1-Deoxy-D-xylulose 5-phosphate => 2-C-Methyl-D-erythritol 4-phosphate. 2-C-Methyl-D-erythritol 4-phosphate + NADP+ <=> 1-Deoxy-D-xylulose 5-phosphate + NADPH + H+ (R05688, EC 1.1.1.267). Catalysed by 1-deoxy-D-xylulose-5-phosphate reductoisomerase: CHLRE_12g546050v5.
3. 2-C-Methyl-D-erythritol 4-phosphate => 4-(Cytidine 5'-diphospho)-2-C-methyl-D-erythritol. 2-C-Methyl-D-erythritol 4-phosphate + CTP <=> 4-(Cytidine 5'-diphospho)-2-C-methyl-D-erythritol + Diphosphate (R05633, EC 2.7.7.60). Catalysed by 2-C-methyl-D-erythritol 4-phosphate cytidylyltransferase: CHLRE_16g679669v5.
4. 4-(Cytidine 5'-diphospho)-2-C-methyl-D-erythritol => 2-Phospho-4-(cytidine 5'-diphospho)-2-C-methyl-D-erythritol. 4-(Cytidine 5'-diphospho)-2-C-methyl-D-erythritol + ATP <=> 2-Phospho-4-(cytidine 5'-diphospho)-2-C-methyl-D-erythritol + ADP (R05634, EC 2.7.1.148). Catalysed by 4-diphosphocytidyl-2-C-methyl-D-erythritol kinase: CHLRE_02g145050v5.
5. 2-Phospho-4-(cytidine 5'-diphospho)-2-C-methyl-D-erythritol => 2-C-Methyl-D-erythritol 2,4-cyclodiphosphate. 2-Phospho-4-(cytidine 5'-diphospho)-2-C-methyl-D-erythritol <=> 2-C-Methyl-D-erythritol 2,4-cyclodiphosphate + CMP (R05637, EC 4.6.1.12). Catalysed by 2-C-methyl-D-erythritol 2,4-cyclodiphosphate synthase: CHLRE_12g503550v5.
6. 2-C-Methyl-D-erythritol 2,4-cyclodiphosphate => 1-Hydroxy-2-methyl-2-butenyl 4-diphosphate. 2-C-Methyl-D-erythritol 2,4-cyclodiphosphate + 2 Reduced ferredoxin <=> 1-Hydroxy-2-methyl-2-butenyl 4-diphosphate + H2O + 2 Oxidized ferredoxin (R08689, EC 1.17.7.1). Catalysed by (E)-4-hydroxy-3-methylbut-2-enyl-diphosphate synthase: CHLRE_12g490350v5. Alternatively: 1-Hydroxy-2-methyl-2-butenyl 4-diphosphate + H2O + Oxidized flavodoxin <=> 2-C-Methyl-D-erythritol 2,4-cyclodiphosphate + Reduced flavodoxin (R10859, EC 1.17.7.3). Catalysed by (E)-4-hydroxy-3-methylbut-2-enyl-diphosphate synthase: CHLRE_12g490350v5.
7. 1-Hydroxy-2-methyl-2-butenyl 4-diphosphate => Isopentenyl diphosphate. 1-Hydroxy-2-methyl-2-butenyl 4-diphosphate + 2 Reduced ferredoxin + 2 H+ <=> Isopentenyl diphosphate + 2 Oxidized ferredoxin + H2O (R05884, EC 1.17.7.4). Catalysed by 4-hydroxy-3-methylbut-2-en-1-yl diphosphate reductase: CHLRE_08g372950v5.
8. Isopentenyl diphosphate <=> Dimethylallyl diphosphate (R01123, EC 5.3.3.2). Catalysed by isopentenyl-diphosphate Delta-isomerase: CHLRE_11g467544v5.

C10-C20 isoprenoid biosynthesis, bacteria (module M00364, complete in this genome)
1. Dimethylallyl diphosphate + Isopentenyl diphosphate => Geranyl diphosphate. Dimethylallyl diphosphate + Isopentenyl diphosphate <=> Diphosphate + Geranyl diphosphate (R01658, EC 2.5.1.1). Catalysed by farnesyl diphosphate synthase: CHLRE_03g207700v5; geranylgeranyl diphosphate synthase, type II: CHLRE_12g484200v5; geranyl diphosphate synthase: CHLRE_12g511700v5.
2. Geranyl diphosphate + Isopentenyl diphosphate => trans,trans-Farnesyl diphosphate. Geranyl diphosphate + Isopentenyl diphosphate <=> Diphosphate + trans,trans-Farnesyl diphosphate (R02003, EC 2.5.1.10). Catalysed by farnesyl diphosphate synthase: CHLRE_03g207700v5; geranylgeranyl diphosphate synthase, type II: CHLRE_12g484200v5.
3. trans,trans-Farnesyl diphosphate + Isopentenyl diphosphate => Geranylgeranyl diphosphate. trans,trans-Farnesyl diphosphate + Isopentenyl diphosphate <=> Diphosphate + Geranylgeranyl diphosphate (R02061, EC 2.5.1.29). Catalysed by geranylgeranyl diphosphate synthase, type II: CHLRE_12g484200v5.

Further reactions
Acetyl-CoA <=> Acetoacetyl-CoA. 2 Acetyl-CoA <=> CoA + Acetoacetyl-CoA (R00238, EC 2.3.1.9). Catalysed by acetyl-CoA C-acetyltransferase: CHLRE_02g146050v5.
Acetoacetyl-CoA + Acetyl-CoA => (S)-3-Hydroxy-3-methylglutaryl-CoA. (S)-3-Hydroxy-3-methylglutaryl-CoA + CoA <=> Acetyl-CoA + H2O + Acetoacetyl-CoA (R01978, EC 2.3.3.10). Catalysed by hydroxymethylglutaryl-CoA synthase: CHLRE_16g678850v5.
Isopentenyl phosphate => Isopentenyl diphosphate. ATP + Isopentenyl phosphate <=> ADP + Isopentenyl diphosphate (R10093, EC 2.7.4.26). Catalysed by isopentenyl phosphate kinase: CHLRE_13g579800v5.
1-Hydroxy-2-methyl-2-butenyl 4-diphosphate => Dimethylallyl diphosphate. Dimethylallyl diphosphate + 2 Oxidized ferredoxin + H2O <=> 1-Hydroxy-2-methyl-2-butenyl 4-diphosphate + 2 Reduced ferredoxin + 2 H+ (R08210, EC 1.17.7.4). Catalysed by 4-hydroxy-3-methylbut-2-en-1-yl diphosphate reductase: CHLRE_08g372950v5.
Geranyl diphosphate => all-trans-Nonaprenyl diphosphate. Geranyl diphosphate + 7 Isopentenyl diphosphate <=> all-trans-Nonaprenyl diphosphate + 7 Diphosphate (R09250, EC 2.5.1.84). Catalysed by all-trans-nonaprenyl-diphosphate synthase: CHLRE_13g565650v5.
trans,trans-Farnesyl diphosphate => ditrans,polycis-Polyprenyl diphosphate. trans,trans-Farnesyl diphosphate + n Isopentenyl diphosphate <=> ditrans,polycis-Polyprenyl diphosphate + n Diphosphate (R05556, EC 2.5.1.87). Catalysed by ditrans,polycis-polyprenyl diphosphate synthase: CHLRE_06g263289v5.
trans,trans-Farnesyl diphosphate => S-Farnesyl protein. trans,trans-Farnesyl diphosphate + Protein-cysteine <=> S-Farnesyl protein + Diphosphate (R09844, EC 2.5.1.58). Catalysed by protein farnesyltransferase subunit beta: CHLRE_14g612500v5; protein farnesyltransferase/geranylgeranyltransferase type-1 subunit alpha: CHLRE_01g016950v5.
S-Farnesyl protein => Protein C-terminal S-farnesyl-L-cysteine. S-Farnesyl protein + H2O <=> Protein C-terminal S-farnesyl-L-cysteine + Peptide (R09845, EC 3.4.24.84, 3.4.22.-). Catalysed by intramembrane prenyl-peptidase: CHLRE_01g042150v5.
Protein C-terminal S-farnesyl-L-cysteine methyl ester => Protein C-terminal S-farnesyl-L-cysteine. Protein C-terminal S-farnesyl-L-cysteine + Methanol <=> Protein C-terminal S-farnesyl-L-cysteine methyl ester + H2O (R09846, EC 3.1.1.-). Catalysed by prenylcysteine alpha-carboxyl methylesterase: CHLRE_02g119050v5.
Geranylgeranyl diphosphate => Phytyl diphosphate. Geranylgeranyl diphosphate + 3 H+ + 3 NADPH <=> Phytyl diphosphate + 3 NADP+ (R02063, EC 1.3.1.83). Catalysed by geranylgeranyl diphosphate/geranylgeranyl-bacteriochlorophyllide a reductase: CHLRE_01g050950v5.
Geranylgeranyl diphosphate => all-trans-Nonaprenyl diphosphate. Geranylgeranyl diphosphate + 5 Isopentenyl diphosphate <=> all-trans-Nonaprenyl diphosphate + 5 Diphosphate (R09251, EC 2.5.1.85). Catalysed by all-trans-nonaprenyl-diphosphate synthase: CHLRE_13g565650v5.

Modules complete in this genome
C10-C20 isoprenoid biosynthesis, bacteria (M00364)
C10-C20 isoprenoid biosynthesis, plants (M00366)
C5 isoprenoid biosynthesis, non-mevalonate pathway (M00096)
